Clusters of the STRING functional association network
Organism: Loktanella salsilacus

propionyl-CoA carboxylase activity: SFL00827.1 (3-methylcrotonyl-CoA carboxylase beta subunit); SFL00840.1 (3-methylcrotonyl-CoA carboxylase alpha subunit); SFL07349.1 (propionyl-CoA carboxylase carboxyltransferase subunit); SFL07419.1 (Biotin carboxyl carrier protein /biotin carboxylase); SFL35471.1 (methylmalonyl-CoA epimerase)
Mixed, incl. MaoC like domain, and Aminoglycoside phosphotransferase: SFL50736.1 (Hypothetical protein); SFL50751.1 (Uncharacterized domain 1-containing protein); SFL50767.1 (Predicted kinase, aminoglycoside phosphotransferase (APT) family); SFL50784.1 (acyl-CoA dehydrogenase); SFL50805.1 (Acyl dehydratase)
Mixed, incl. N-terminal half of MaoC dehydratase, and Citrate lyase beta subunit-like: SFK91387.1 (Citrate lyase subunit beta / citryl-CoA lyase); SFK91405.1 (Acyl dehydratase); SFL06962.1 (NADPH2:quinone reductase); SFL24048.1 (crotonyl-CoA carboxylase/reductase); SFL23279.1 (3-hydroxybutyryl-CoA dehydratase); SFL47627.1 (3-methylfumaryl-CoA hydratase); SFL47856.1 (beta-methylmalyl-CoA/L-malyl-CoA lyase)
Carnitine catabolic process, and OsmC/Ohr family: SFL26419.1 (Acyl-CoA hydrolase); lcdH (Carnitine 3-dehydrogenase); SFL24659.1 (Uncharacterized conserved protein, DUF849 family); SFL24680.1 (Putative redox protein); SFL24699.1 (Hypothetical protein)
Fatty acid biosynthesis, and Short-chain dehydrogenase/reductase SDR: SFK72815.1 (acetyl-CoA carboxylase biotin carboxyl carrier protein); SFK72829.1 (acetyl-CoA carboxylase, biotin carboxylase subunit); SFK69563.1 (Enoyl-[acyl-carrier-protein] reductase [NADH]); SFK78671.1 (Acyl carrier protein); SFK78688.1 (Nodulation protein E); SFK91087.1 (NADP-dependent 3-hydroxy acid dehydrogenase YdfG); accD (acetyl-CoA carboxylase carboxyl transferase subunit beta); SFK98670.1 (EamA domain-containing membrane protein RarD); SFK98683.1 (3-oxoacyl-[acyl-carrier-protein] reductase); SFK98703.1 (acetyl-CoA acetyltransferase); SFK98734.1 (DNA-3-methyladenine glycosylase I); SFL02401.1 ([Acyl-carrier-protein] S-malonyltransferase); SFL02418.1 (3-oxoacyl-[acyl-carrier-protein] reductase); SFL02445.1 (3-oxoacyl-[acyl-carrier-protein] synthase II); SFL03651.1 (MerR HTH family regulatory protein); fabH (3-oxoacyl-[acyl-carrier-protein] synthase III); plsX (Phosphate:acyl-[acyl carrier protein] acyltransferase); SFL01394.1 (3-oxoacyl-[acyl-carrier protein] reductase); SFL05943.1 (Enoyl-[acyl-carrier-protein] reductase [NADH]); SFL05963.1 (3-oxoacyl-[acyl-carrier-protein] synthase I); SFL05983.1 (3-hydroxydecanoyl-[acyl-carrier-protein] dehydratase); SFL17477.1 (4'-phosphopantetheinyl transferase); SFL35317.1 (Beta-ketodecanoyl-[acyl-carrier-protein] synthase); SFL35714.1 (Hypothetical protein); SFL44652.1 (7-alpha-hydroxysteroid dehydrogenase); accA (acetyl-CoA carboxylase carboxyl transferase subunit alpha); SFL58341.1 (NAD(P)-dependent dehydrogenase, short-chain alcohol dehydrogenase fami); SFL59803.1 (ATP synthase protein I); SFL59822.1 (N-ATPase, AtpR subunit); SFL59956.1 (Polyhydroxyalkanoate synthase); SFL59978.1 (Enoyl-[acyl-carrier-protein] reductase [NADH]); SFL60000.1 (Phosphate acetyltransferase); SFL60020.1 (Two-component sensor histidine kinase, contains HisKA and HATPase doma); SFL60514.1 (NAD(P)-dependent dehydrogenase, short-chain alcohol dehydrogenase fami)
Fatty acid biosynthesis, and Short-chain dehydrogenase/reductase SDR: SFK72815.1 (acetyl-CoA carboxylase biotin carboxyl carrier protein); SFK72829.1 (acetyl-CoA carboxylase, biotin carboxylase subunit); SFK69563.1 (Enoyl-[acyl-carrier-protein] reductase [NADH]); SFK78671.1 (Acyl carrier protein); SFK78688.1 (Nodulation protein E); SFK91087.1 (NADP-dependent 3-hydroxy acid dehydrogenase YdfG); accD (acetyl-CoA carboxylase carboxyl transferase subunit beta); SFL02401.1 ([Acyl-carrier-protein] S-malonyltransferase); SFL02418.1 (3-oxoacyl-[acyl-carrier-protein] reductase); SFL02445.1 (3-oxoacyl-[acyl-carrier-protein] synthase II); SFL03651.1 (MerR HTH family regulatory protein); fabH (3-oxoacyl-[acyl-carrier-protein] synthase III); plsX (Phosphate:acyl-[acyl carrier protein] acyltransferase); SFL01394.1 (3-oxoacyl-[acyl-carrier protein] reductase); SFL05943.1 (Enoyl-[acyl-carrier-protein] reductase [NADH]); SFL05963.1 (3-oxoacyl-[acyl-carrier-protein] synthase I); SFL05983.1 (3-hydroxydecanoyl-[acyl-carrier-protein] dehydratase); SFL17477.1 (4'-phosphopantetheinyl transferase); SFL35317.1 (Beta-ketodecanoyl-[acyl-carrier-protein] synthase); SFL35714.1 (Hypothetical protein); SFL44652.1 (7-alpha-hydroxysteroid dehydrogenase); accA (acetyl-CoA carboxylase carboxyl transferase subunit alpha); SFL58341.1 (NAD(P)-dependent dehydrogenase, short-chain alcohol dehydrogenase fami); SFL59803.1 (ATP synthase protein I); SFL59822.1 (N-ATPase, AtpR subunit); SFL59956.1 (Polyhydroxyalkanoate synthase); SFL59978.1 (Enoyl-[acyl-carrier-protein] reductase [NADH]); SFL60000.1 (Phosphate acetyltransferase); SFL60020.1 (Two-component sensor histidine kinase, contains HisKA and HATPase doma)
Fatty acid biosynthesis, and Short-chain dehydrogenase/reductase SDR: SFK72815.1 (acetyl-CoA carboxylase biotin carboxyl carrier protein); SFK72829.1 (acetyl-CoA carboxylase, biotin carboxylase subunit); SFK69563.1 (Enoyl-[acyl-carrier-protein] reductase [NADH]); SFK78671.1 (Acyl carrier protein); SFK78688.1 (Nodulation protein E); SFK91087.1 (NADP-dependent 3-hydroxy acid dehydrogenase YdfG); accD (acetyl-CoA carboxylase carboxyl transferase subunit beta); SFL02401.1 ([Acyl-carrier-protein] S-malonyltransferase); SFL02418.1 (3-oxoacyl-[acyl-carrier-protein] reductase); SFL02445.1 (3-oxoacyl-[acyl-carrier-protein] synthase II); SFL03651.1 (MerR HTH family regulatory protein); fabH (3-oxoacyl-[acyl-carrier-protein] synthase III); plsX (Phosphate:acyl-[acyl carrier protein] acyltransferase); SFL01394.1 (3-oxoacyl-[acyl-carrier protein] reductase); SFL05943.1 (Enoyl-[acyl-carrier-protein] reductase [NADH]); SFL05963.1 (3-oxoacyl-[acyl-carrier-protein] synthase I); SFL05983.1 (3-hydroxydecanoyl-[acyl-carrier-protein] dehydratase); SFL17477.1 (4'-phosphopantetheinyl transferase); SFL35317.1 (Beta-ketodecanoyl-[acyl-carrier-protein] synthase); SFL35714.1 (Hypothetical protein); SFL44652.1 (7-alpha-hydroxysteroid dehydrogenase); accA (acetyl-CoA carboxylase carboxyl transferase subunit alpha); SFL58341.1 (NAD(P)-dependent dehydrogenase, short-chain alcohol dehydrogenase fami)
Fatty acid biosynthesis, and Acyl carrier activity: SFK72815.1 (acetyl-CoA carboxylase biotin carboxyl carrier protein); SFK72829.1 (acetyl-CoA carboxylase, biotin carboxylase subunit); SFK69563.1 (Enoyl-[acyl-carrier-protein] reductase [NADH]); SFK78671.1 (Acyl carrier protein); SFK78688.1 (Nodulation protein E); accD (acetyl-CoA carboxylase carboxyl transferase subunit beta); SFL02401.1 ([Acyl-carrier-protein] S-malonyltransferase); SFL02418.1 (3-oxoacyl-[acyl-carrier-protein] reductase); SFL02445.1 (3-oxoacyl-[acyl-carrier-protein] synthase II); SFL03651.1 (MerR HTH family regulatory protein); fabH (3-oxoacyl-[acyl-carrier-protein] synthase III); plsX (Phosphate:acyl-[acyl carrier protein] acyltransferase); SFL05943.1 (Enoyl-[acyl-carrier-protein] reductase [NADH]); SFL05963.1 (3-oxoacyl-[acyl-carrier-protein] synthase I); SFL05983.1 (3-hydroxydecanoyl-[acyl-carrier-protein] dehydratase); SFL17477.1 (4'-phosphopantetheinyl transferase); SFL35317.1 (Beta-ketodecanoyl-[acyl-carrier-protein] synthase); accA (acetyl-CoA carboxylase carboxyl transferase subunit alpha)
Fatty acid biosynthesis: SFK72815.1 (acetyl-CoA carboxylase biotin carboxyl carrier protein); SFK72829.1 (acetyl-CoA carboxylase, biotin carboxylase subunit); SFK78671.1 (Acyl carrier protein); SFK78688.1 (Nodulation protein E); accD (acetyl-CoA carboxylase carboxyl transferase subunit beta); SFL02401.1 ([Acyl-carrier-protein] S-malonyltransferase); SFL02445.1 (3-oxoacyl-[acyl-carrier-protein] synthase II); SFL05943.1 (Enoyl-[acyl-carrier-protein] reductase [NADH]); SFL05963.1 (3-oxoacyl-[acyl-carrier-protein] synthase I); SFL05983.1 (3-hydroxydecanoyl-[acyl-carrier-protein] dehydratase); SFL35317.1 (Beta-ketodecanoyl-[acyl-carrier-protein] synthase); accA (acetyl-CoA carboxylase carboxyl transferase subunit alpha)
Mixed, incl. Large ribosomal subunit, and KOW (Kyprides, Ouzounis, Woese) motif.: rpmD (LSU ribosomal protein L30P); rplX (LSU ribosomal protein L24P); rplN (LSU ribosomal protein L14P); rpmC (Ribosomal protein L29); rplP (LSU ribosomal protein L16P); rplW (LSU ribosomal protein L23P); rplC (LSU ribosomal protein L3P)
Fatty acid synthase activity: SFK78671.1 (Acyl carrier protein); SFK78688.1 (Nodulation protein E); SFL02401.1 ([Acyl-carrier-protein] S-malonyltransferase); SFL05943.1 (Enoyl-[acyl-carrier-protein] reductase [NADH]); SFL05963.1 (3-oxoacyl-[acyl-carrier-protein] synthase I); SFL05983.1 (3-hydroxydecanoyl-[acyl-carrier-protein] dehydratase)
acetyl-CoA carboxylase activity, and 3-oxoacyl-[acyl-carrier-protein] synthase activity: SFK72815.1 (acetyl-CoA carboxylase biotin carboxyl carrier protein); SFK72829.1 (acetyl-CoA carboxylase, biotin carboxylase subunit); accD (acetyl-CoA carboxylase carboxyl transferase subunit beta); SFL02445.1 (3-oxoacyl-[acyl-carrier-protein] synthase II); SFL35317.1 (Beta-ketodecanoyl-[acyl-carrier-protein] synthase); accA (acetyl-CoA carboxylase carboxyl transferase subunit alpha)
Mixed, incl. MaoC like domain, and Poly-hydroxybutyrate metabolic process: SFL59803.1 (ATP synthase protein I); SFL59822.1 (N-ATPase, AtpR subunit); SFL59956.1 (Polyhydroxyalkanoate synthase); SFL59978.1 (Enoyl-[acyl-carrier-protein] reductase [NADH]); SFL60000.1 (Phosphate acetyltransferase)
Mixed, incl. Export across plasma membrane, and DNA glycosylase: SFK98670.1 (EamA domain-containing membrane protein RarD); SFK98683.1 (3-oxoacyl-[acyl-carrier-protein] reductase); SFK98703.1 (acetyl-CoA acetyltransferase); SFK98734.1 (DNA-3-methyladenine glycosylase I); SFL60514.1 (NAD(P)-dependent dehydrogenase, short-chain alcohol dehydrogenase fami)
Phosphopantetheine, and AMP binding: SFL17332.1 (AMP-binding enzyme C-terminal domain-containing protein); SFL17350.1 (Amino acid adenylation domain-containing protein); SFL17372.1 (Acyl transferase domain-containing protein); SFL17394.1 (Amino acid adenylation domain-containing protein); SFL38416.1 (4-coumarate--CoA ligase); SFL49923.1 (Acyl-CoA synthetase (AMP-forming)/AMP-acid ligase II)
Mixed, incl. FAD dependent oxidoreductase, and Sarcosine oxidase activity: SFK94182.1 (Sulfide:quinone oxidoreductase); SFL01426.1 (Hypothetical protein); SFL01441.1 (Putative holliday junction resolvase); SFL01459.1 (Cytochrome c-type biogenesis protein CcmH); SFL01477.1 (Sarcosine oxidase subunit beta); SFL01491.1 (Hypothetical protein); SFL01508.1 (Sarcosine oxidase subunit delta); SFL01525.1 (Sarcosine oxidase subunit alpha); SFL01542.1 (Sarcosine oxidase subunit gamma); SFL00635.1 (Glycine/D-amino acid oxidase); SFL16277.1 (Creatinase); SFL37890.1 (Dimethylglycine dehydrogenase); SFL51139.1 (Transcriptional regulator, AraC family with amidase-like domain); SFL51337.1 (Phytochelatin synthase); SFL52699.1 (D-amino-acid dehydrogenase); SFL62171.1 (Hypothetical protein); SFL62186.1 (Ferredoxin-NADP reductase); SFL62211.1 (Rieske 2Fe-2S family protein); SFL62233.1 (DNA-binding transcriptional regulator, LysR family)
Sarcosine oxidase activity, and FAD dependent oxidoreductase: SFK94182.1 (Sulfide:quinone oxidoreductase); SFL01477.1 (Sarcosine oxidase subunit beta); SFL01508.1 (Sarcosine oxidase subunit delta); SFL01525.1 (Sarcosine oxidase subunit alpha); SFL01542.1 (Sarcosine oxidase subunit gamma); SFL00635.1 (Glycine/D-amino acid oxidase); SFL16277.1 (Creatinase); SFL37890.1 (Dimethylglycine dehydrogenase); SFL51139.1 (Transcriptional regulator, AraC family with amidase-like domain); SFL51337.1 (Phytochelatin synthase); SFL52699.1 (D-amino-acid dehydrogenase)
Sarcosine oxidase activity, and Aminomethyltransferase-like: SFL01477.1 (Sarcosine oxidase subunit beta); SFL01508.1 (Sarcosine oxidase subunit delta); SFL01525.1 (Sarcosine oxidase subunit alpha); SFL01542.1 (Sarcosine oxidase subunit gamma); SFL37890.1 (Dimethylglycine dehydrogenase)
Phenylalanine, tyrosine and tryptophan biosynthesis, and Histidine biosynthetic process: SFK72231.1 (Anthranilate phosphoribosyltransferase); hisB (Imidazoleglycerol-phosphate dehydratase); hisH (Glutamine amidotransferase); hisA (1-(5-phosphoribosyl)-5-[(5- phosphoribosylamino)methylideneamino] imid); hisF (Cyclase); hisE (phosphoribosyl-ATP pyrophosphatase); trpE (Anthranilate synthase component 1); SFK69649.1 (Peptidyl-prolyl cis-trans isomerase D); SFK69666.1 (Aspartate/methionine/tyrosine aminotransferase); SFK69683.1 (Uncharacterized conserved protein YibQ, putative polysaccharide deacet); SFK69700.1 (Anthranilate synthase component 2); trpD (Anthranilate phosphoribosyltransferase); trpC (Indole-3-glycerol phosphate synthase); lexA (SOS-response transcriptional repressor, LexA); aroK (Shikimate kinase); aroB (3-dehydroquinate synthase); aroQ (3-dehydroquinate dehydratase); hisC (Histidinol-phosphate aminotransferase); SFK86054.1 (Cyclohexadieny/prephenate dehydrogenase); SFK93229.1 (Chorismate mutase); aroC (Chorismate synthase); SFK91122.1 (Myo-inositol-1(or 4)-monophosphatase); SFK91279.1 (Modification methylase); SFK96007.1 (Histidinol-phosphate aminotransferase); SFK95893.1 (Myo-inositol-1(or 4)-monophosphatase); SFL08060.1 (Aspartate aminotransferase); aroA (3-phosphoshikimate 1-carboxyvinyltransferase); trpF (Phosphoribosylanthranilate isomerase); trpB (Tryptophan synthase, beta chain); SFL07006.1 (Histidinol-phosphatase, inositol monophosphatase family); aroE (Shikimate dehydrogenase); hisS (histidyl-tRNA synthetase); SFL38312.1 (ATP phosphoribosyltransferase regulatory subunit); SFL38335.1 (ATP phosphoribosyltransferase catalytic subunit); SFL44904.1 (Prephenate dehydratase); trpA (Tryptophan synthase, alpha chain); SFL47817.1 (Thiosulfate/3-mercaptopyruvate sulfurtransferase); SFL47836.1 (Aromatic amino acid aminotransferase apoenzyme); hisD (Histidinol dehydrogenase); hisI (phosphoribosyl-AMP cyclohydrolase); SFL51118.1 (3-deoxy-D-arabinoheptulosonate-7-phosphate synthase); SFL53335.1 (Shikimate dehydrogenase)
Phenylalanine, tyrosine and tryptophan biosynthesis, and Histidine biosynthetic process: SFK72231.1 (Anthranilate phosphoribosyltransferase); hisB (Imidazoleglycerol-phosphate dehydratase); hisH (Glutamine amidotransferase); hisA (1-(5-phosphoribosyl)-5-[(5- phosphoribosylamino)methylideneamino] imid); hisF (Cyclase); hisE (phosphoribosyl-ATP pyrophosphatase); trpE (Anthranilate synthase component 1); SFK69700.1 (Anthranilate synthase component 2); trpD (Anthranilate phosphoribosyltransferase); trpC (Indole-3-glycerol phosphate synthase); aroK (Shikimate kinase); aroB (3-dehydroquinate synthase); aroQ (3-dehydroquinate dehydratase); hisC (Histidinol-phosphate aminotransferase); SFK86054.1 (Cyclohexadieny/prephenate dehydrogenase); SFK93229.1 (Chorismate mutase); aroC (Chorismate synthase); SFK91122.1 (Myo-inositol-1(or 4)-monophosphatase); SFK96007.1 (Histidinol-phosphate aminotransferase); SFK95893.1 (Myo-inositol-1(or 4)-monophosphatase); SFL08060.1 (Aspartate aminotransferase); aroA (3-phosphoshikimate 1-carboxyvinyltransferase); trpF (Phosphoribosylanthranilate isomerase); trpB (Tryptophan synthase, beta chain); SFL07006.1 (Histidinol-phosphatase, inositol monophosphatase family); aroE (Shikimate dehydrogenase); hisS (histidyl-tRNA synthetase); SFL38312.1 (ATP phosphoribosyltransferase regulatory subunit); SFL38335.1 (ATP phosphoribosyltransferase catalytic subunit); SFL44904.1 (Prephenate dehydratase); trpA (Tryptophan synthase, alpha chain); SFL47817.1 (Thiosulfate/3-mercaptopyruvate sulfurtransferase); SFL47836.1 (Aromatic amino acid aminotransferase apoenzyme); hisD (Histidinol dehydrogenase); hisI (phosphoribosyl-AMP cyclohydrolase); SFL51118.1 (3-deoxy-D-arabinoheptulosonate-7-phosphate synthase); SFL53335.1 (Shikimate dehydrogenase)
Aromatic amino acid family biosynthetic process, and Novobiocin biosynthesis: SFK72231.1 (Anthranilate phosphoribosyltransferase); trpE (Anthranilate synthase component 1); SFK69700.1 (Anthranilate synthase component 2); trpD (Anthranilate phosphoribosyltransferase); trpC (Indole-3-glycerol phosphate synthase); aroK (Shikimate kinase); aroB (3-dehydroquinate synthase); aroQ (3-dehydroquinate dehydratase); SFK86054.1 (Cyclohexadieny/prephenate dehydrogenase); SFK93229.1 (Chorismate mutase); aroC (Chorismate synthase); SFK96007.1 (Histidinol-phosphate aminotransferase); SFL08060.1 (Aspartate aminotransferase); aroA (3-phosphoshikimate 1-carboxyvinyltransferase); trpF (Phosphoribosylanthranilate isomerase); trpB (Tryptophan synthase, beta chain); aroE (Shikimate dehydrogenase); SFL44904.1 (Prephenate dehydratase); trpA (Tryptophan synthase, alpha chain); SFL47817.1 (Thiosulfate/3-mercaptopyruvate sulfurtransferase); SFL47836.1 (Aromatic amino acid aminotransferase apoenzyme); SFL51118.1 (3-deoxy-D-arabinoheptulosonate-7-phosphate synthase); SFL53335.1 (Shikimate dehydrogenase)
Aromatic amino acid family biosynthetic process: SFK72231.1 (Anthranilate phosphoribosyltransferase); trpE (Anthranilate synthase component 1); SFK69700.1 (Anthranilate synthase component 2); trpD (Anthranilate phosphoribosyltransferase); trpC (Indole-3-glycerol phosphate synthase); aroK (Shikimate kinase); aroB (3-dehydroquinate synthase); aroQ (3-dehydroquinate dehydratase); SFK93229.1 (Chorismate mutase); aroC (Chorismate synthase); aroA (3-phosphoshikimate 1-carboxyvinyltransferase); trpF (Phosphoribosylanthranilate isomerase); trpB (Tryptophan synthase, beta chain); aroE (Shikimate dehydrogenase); trpA (Tryptophan synthase, alpha chain); SFL51118.1 (3-deoxy-D-arabinoheptulosonate-7-phosphate synthase); SFL53335.1 (Shikimate dehydrogenase)
Chorismate biosynthetic process: aroK (Shikimate kinase); aroB (3-dehydroquinate synthase); aroC (Chorismate synthase); aroA (3-phosphoshikimate 1-carboxyvinyltransferase); aroE (Shikimate dehydrogenase)
Tryptophan biosynthesis: trpE (Anthranilate synthase component 1); SFK69700.1 (Anthranilate synthase component 2); trpD (Anthranilate phosphoribosyltransferase); trpC (Indole-3-glycerol phosphate synthase); trpF (Phosphoribosylanthranilate isomerase); trpB (Tryptophan synthase, beta chain); trpA (Tryptophan synthase, alpha chain)
Novobiocin biosynthesis, and Thiosulfate sulfurtransferase activity: SFK86054.1 (Cyclohexadieny/prephenate dehydrogenase); SFK96007.1 (Histidinol-phosphate aminotransferase); SFL08060.1 (Aspartate aminotransferase); SFL44904.1 (Prephenate dehydratase); SFL47817.1 (Thiosulfate/3-mercaptopyruvate sulfurtransferase); SFL47836.1 (Aromatic amino acid aminotransferase apoenzyme)
Histidine biosynthetic process: hisB (Imidazoleglycerol-phosphate dehydratase); hisH (Glutamine amidotransferase); hisA (1-(5-phosphoribosyl)-5-[(5- phosphoribosylamino)methylideneamino] imid); hisF (Cyclase); hisE (phosphoribosyl-ATP pyrophosphatase); hisC (Histidinol-phosphate aminotransferase); hisS (histidyl-tRNA synthetase); SFL38312.1 (ATP phosphoribosyltransferase regulatory subunit); SFL38335.1 (ATP phosphoribosyltransferase catalytic subunit); hisD (Histidinol dehydrogenase); hisI (phosphoribosyl-AMP cyclohydrolase)
Histidine biosynthesis: hisB (Imidazoleglycerol-phosphate dehydratase); hisH (Glutamine amidotransferase); hisA (1-(5-phosphoribosyl)-5-[(5- phosphoribosylamino)methylideneamino] imid); hisF (Cyclase); hisI (phosphoribosyl-AMP cyclohydrolase)
Mixed, incl. LexA-like, and DNA-methyltransferase activity: SFK69649.1 (Peptidyl-prolyl cis-trans isomerase D); SFK69666.1 (Aspartate/methionine/tyrosine aminotransferase); SFK69683.1 (Uncharacterized conserved protein YibQ, putative polysaccharide deacet); lexA (SOS-response transcriptional repressor, LexA); SFK91279.1 (Modification methylase)
rRNA-binding: rplI (LSU ribosomal protein L9P); rpsR (SSU ribosomal protein S18P); rpsF (SSU ribosomal protein S6P); rplY (LSU ribosomal protein L25P); rpsO (SSU ribosomal protein S15P)
Cysteine and methionine metabolism, and FAD-linked oxidoreductase-like: SFK74270.1 (Hypothetical protein); SFK79406.1 (Trimethylamine---corrinoid protein Co-methyltransferase); SFK80137.1 (Cysteine synthase A); cysS (cysteinyl-tRNA synthetase); SFK77211.1 (5-methyltetrahydrofolate--homocysteine methyltransferase); SFK77233.1 (Methylenetetrahydrofolate reductase (NADPH)); SFK77259.1 (Virulence factor); SFK87195.1 (Threonine synthase); SFK90421.1 (Phosphoserine aminotransferase apoenzyme); SFK90443.1 (D-3-phosphoglycerate dehydrogenase); SFK96038.1 (Alanine-glyoxylate transaminase / serine-glyoxylate transaminase / ser); SFK95935.1 (5,10-methylenetetrahydrofolate reductase (NAD(P))); SFL02745.1 (Serine O-acetyltransferase); metAA (Homoserine O-succinyltransferase); SFL01564.1 (Threonine dehydratase); SFL08688.1 (L-serine dehydratase); SFL09090.1 (O-acetylhomoserine sulfhydrylase); metK (Methionine adenosyltransferase); SFL11572.1 (Homocysteine S-methyltransferase); SFL11177.1 (Phosphoserine phosphatase); ahcY (Adenosylhomocysteinase); metZ (O-succinylhomoserine sulfhydrylase); SFL47174.1 (Cystathione beta-lyase); SFL49013.1 (DNA (cytosine-5)-methyltransferase 1); SFL48431.1 (Homoserine dehydrogenase); SFL51002.1 (Cystathionine gamma-synthase); SFL61522.1 (5-methyltetrahydrofolate--homocysteine methyltransferase); SFL61568.1 (5-methyltetrahydrofolate--homocysteine methyltransferase); SFL61607.1 (Protein of unknown function); SFL69043.1 (Uncharacterized 2Fe-2 and 4Fe-4S clusters-containing protein, contains)
Serine family amino acid metabolic process, and Threonine biosynthetic process: SFK74270.1 (Hypothetical protein); SFK80137.1 (Cysteine synthase A); cysS (cysteinyl-tRNA synthetase); SFK87195.1 (Threonine synthase); SFK90421.1 (Phosphoserine aminotransferase apoenzyme); SFK90443.1 (D-3-phosphoglycerate dehydrogenase); SFK96038.1 (Alanine-glyoxylate transaminase / serine-glyoxylate transaminase / ser); SFL02745.1 (Serine O-acetyltransferase); metAA (Homoserine O-succinyltransferase); SFL01564.1 (Threonine dehydratase); SFL08688.1 (L-serine dehydratase); SFL09090.1 (O-acetylhomoserine sulfhydrylase); SFL11177.1 (Phosphoserine phosphatase); metZ (O-succinylhomoserine sulfhydrylase); SFL47174.1 (Cystathione beta-lyase); SFL48431.1 (Homoserine dehydrogenase); SFL51002.1 (Cystathionine gamma-synthase)
Homoserine metabolic process, and CoA-binding: SFK74270.1 (Hypothetical protein); metAA (Homoserine O-succinyltransferase); SFL09090.1 (O-acetylhomoserine sulfhydrylase); metZ (O-succinylhomoserine sulfhydrylase); SFL47174.1 (Cystathione beta-lyase); SFL51002.1 (Cystathionine gamma-synthase)
L-serine biosynthetic process, and Threonine biosynthetic process: SFK87195.1 (Threonine synthase); SFK90421.1 (Phosphoserine aminotransferase apoenzyme); SFK90443.1 (D-3-phosphoglycerate dehydrogenase); SFK96038.1 (Alanine-glyoxylate transaminase / serine-glyoxylate transaminase / ser); SFL01564.1 (Threonine dehydratase); SFL08688.1 (L-serine dehydratase); SFL11177.1 (Phosphoserine phosphatase); SFL48431.1 (Homoserine dehydrogenase)
Methionine metabolic process, and Methanogenesis: SFK79406.1 (Trimethylamine---corrinoid protein Co-methyltransferase); SFK77211.1 (5-methyltetrahydrofolate--homocysteine methyltransferase); SFK77233.1 (Methylenetetrahydrofolate reductase (NADPH)); SFK77259.1 (Virulence factor); SFK95935.1 (5,10-methylenetetrahydrofolate reductase (NAD(P))); SFL11572.1 (Homocysteine S-methyltransferase); SFL61522.1 (5-methyltetrahydrofolate--homocysteine methyltransferase); SFL61568.1 (5-methyltetrahydrofolate--homocysteine methyltransferase); SFL61607.1 (Protein of unknown function); SFL69043.1 (Uncharacterized 2Fe-2 and 4Fe-4S clusters-containing protein, contains)
Homocysteine-binding domain, and Cobalamin binding: SFK77211.1 (5-methyltetrahydrofolate--homocysteine methyltransferase); SFK95935.1 (5,10-methylenetetrahydrofolate reductase (NAD(P))); SFL11572.1 (Homocysteine S-methyltransferase); SFL61522.1 (5-methyltetrahydrofolate--homocysteine methyltransferase); SFL61568.1 (5-methyltetrahydrofolate--homocysteine methyltransferase)
